# Traes_5BL_B6051DD37 targets (part 3 of 5)

Organism: Triticum aestivum
Source: PlantRegMap

Genes with the motif in their promoter, continued:
EPlTAEG00000006926 EPlTAEG00000001323 EPlTAEG00000000773 EPlTAEG00000006646 EPlTAEG00000008093 EPlTAEG00000008546 EPlTAEG00000004470 EPlTAEG00000001416 EPlTAEG00000002872 EPlTAEG00000009362 Traes_5BL_58B7799DF EPlTAEG00000003592 Traes_1DL_C78D94634 EPlTAEG00000003398 EPlTAEG00000001314 EPlTAEG00000002795 Traes_4DS_1EDBCFF93 EPlTAEG00000001702 EPlTAEG00000002922 EPlTAEG00000004638 Traes_1AS_26B81DC67 EPlTAEG00000007946 TRAES3BF020800010CFD_g EPlTAEG00000004748 EPlTAEG00000001276
EPlTAEG00000004549 Traes_1BL_BAB666774 Traes_2AS_838F9275B EPlTAEG00000000703 Traes_1DL_0FE4057F2 Traes_2AL_89685F554 Traes_1BL_80339CD03 Traes_2AS_A0A7891B9 EPlTAEG00000009368 EPlTAEG00000003510 EPlTAEG00000003185 EPlTAEG00000002904 EPlTAEG00000006954 EPlTAEG00000007053 EPlTAEG00000006523 EPlTAEG00000006001 Traes_2BS_A5CC7DDDD EPlTAEG00000009023 EPlTAEG00000007751 EPlTAEG00000007094 EPlTAEG00000004937 Traes_6BL_3C25F71D7 EPlTAEG00000006980 EPlTAEG00000004708 Traes_2AL_549D005B7
EPlTAEG00000003104 Traes_4AL_2F4BFC6A4 TRAES3BF272400030CFD_g Traes_2AL_1975EDF92 EPlTAEG00000007413 Traes_5BL_EB19BE2FF EPlTAEG00000004316 Traes_2DL_A876E723B Traes_2AL_F83C1236C EPlTAEG00000000068 EPlTAEG00000003687 Traes_5BS_2B78940D1 EPlTAEG00000003371 Traes_1BL_BB910DD0A EPlTAEG00000004487 Traes_2BS_164153611 EPlTAEG00000007414 EPlTAEG00000004928 EPlTAEG00000008498 EPlTAEG00000005352 EPlTAEG00000006772 EPlTAEG00000007899 Traes_3AL_09BDFC4B4 EPlTAEG00000001350 EPlTAEG00000001768
EPlTAEG00000005106 EPlTAEG00000005749 EPlTAEG00000007122 Traes_5DS_F9C6618A5 EPlTAEG00000002878 Traes_1DL_CCCB0C1141 EPlTAEG00000002363 TRAES3BF136700010CFD_g EPlTAEG00000004707 EPlTAEG00000005496 Traes_7DS_AD59A2CCB Traes_6BL_8960BC410 EPlTAEG00000007337 Traes_5DL_C9BA7BC3C EPlTAEG00000007037 EPlTAEG00000003395 EPlTAEG00000009021 Traes_3AL_FAC642E2B EPlTAEG00000003457 EPlTAEG00000005588 EPlTAEG00000005351 EPlTAEG00000007666 EPlTAEG00000005223 Traes_1DS_244368E9A EPlTAEG00000003154
EPlTAEG00000007058 EPlTAEG00000002297 EPlTAEG00000005622 EPlTAEG00000004109 EPlTAEG00000000623 EPlTAEG00000000847 EPlTAEG00000007911 EPlTAEG00000004880 EPlTAEG00000008577 Traes_2BS_924172B4A Traes_5AL_C62156543 EPlTAEG00000004779 Traes_4AL_673D34DE8 EPlTAEG00000005745 EPlTAEG00000002666 EPlTAEG00000003484 EPlTAEG00000001806 EPlTAEG00000006474 EPlTAEG00000000710 Traes_2DS_92CD17C1F EPlTAEG00000004318 EPlTAEG00000000081 EPlTAEG00000003249 EPlTAEG00000009268 EPlTAEG00000007984
EPlTAEG00000008363 Traes_5DL_1C408ED3D EPlTAEG00000004035 EPlTAEG00000007724 EPlTAEG00000008146 EPlTAEG00000001487 EPlTAEG00000001636 EPlTAEG00000002539 EPlTAEG00000006502 Traes_1AL_22341B3351 EPlTAEG00000008941 EPlTAEG00000008359 EPlTAEG00000006891 EPlTAEG00000002957 Traes_2DL_E96DCDCB4 Traes_7DL_6B98A0572 Traes_3AS_75EA33060 Traes_5BL_A9C03A6D1 EPlTAEG00000004285 Traes_6DL_19F1042C7 EPlTAEG00000009532 EPlTAEG00000006264 EPlTAEG00000003014 EPlTAEG00000006905 EPlTAEG00000004400
Traes_2DS_8979AA079 EPlTAEG00000001961 EPlTAEG00000002737 Traes_4AL_3E11167D9 EPlTAEG00000000377 EPlTAEG00000006110 EPlTAEG00000002841 Traes_4AL_F23D12231 Traes_4BL_7E9BC637F EPlTAEG00000009423 TRAES3BF007300070CFD_TG EPlTAEG00000007539 Traes_2BS_86D5019F6 Traes_6AL_141339B48 Traes_4AS_B9CD186CE Traes_5BL_8DB8274DB1 EPlTAEG00000003867 Traes_6DL_8B633781A EPlTAEG00000007455 Traes_2DL_2222124C9 EPlTAEG00000009401 Traes_5DL_AF68AD6FC EPlTAEG00000007444 Traes_4BS_FDC1EA5DD EPlTAEG00000000954
EPlTAEG00000001182 EPlTAEG00000008604 EPlTAEG00000008793 EPlTAEG00000005116 EPlTAEG00000000800 EPlTAEG00000007885 Traes_7DS_EDF8525AA EPlTAEG00000009581 EPlTAEG00000004142 Traes_1BL_386D449D4 EPlTAEG00000005721 EPlTAEG00000001004 Traes_2BL_F4EB1F7E8 EPlTAEG00000004479 Traes_6AL_0ECED9E241 EPlTAEG00000001154 EPlTAEG00000003410 EPlTAEG00000009089 Traes_4AS_063A9B72A EPlTAEG00000005538 EPlTAEG00000005021 EPlTAEG00000000283 EPlTAEG00000005110 EPlTAEG00000002581 EPlTAEG00000000336
EPlTAEG00000002536 EPlTAEG00000004566 Traes_2AS_6A969C850 EPlTAEG00000004146 EPlTAEG00000001282 EPlTAEG00000008867 EPlTAEG00000007434 Traes_4DL_60B937917 EPlTAEG00000007335 EPlTAEG00000008651 EPlTAEG00000006803 Traes_1AL_282B8F3D9 EPlTAEG00000002571 EPlTAEG00000003854 EPlTAEG00000006731 EPlTAEG00000001812 Traes_1AL_E2E943206 EPlTAEG00000005923 EPlTAEG00000004489 EPlTAEG00000009620 EPlTAEG00000001115 EPlTAEG00000007125 EPlTAEG00000001195 EPlTAEG00000007926 EPlTAEG00000006602
Traes_1BS_4EC3C5842 EPlTAEG00000002902 EPlTAEG00000007409 EPlTAEG00000008357 Traes_7AL_40DAF2B14 Traes_2AL_FE47D9C86 EPlTAEG00000008505 EPlTAEG00000006401 EPlTAEG00000005844 EPlTAEG00000008233 Traes_3AL_AFA9D1D0C EPlTAEG00000004141 Traes_4AL_DEF089EE0 EPlTAEG00000000317 EPlTAEG00000001274 EPlTAEG00000007507 Traes_6BL_1B2D0A6D2 EPlTAEG00000001968 EPlTAEG00000002428 EPlTAEG00000006003 EPlTAEG00000003332 EPlTAEG00000001673 EPlTAEG00000001513 EPlTAEG00000008107 EPlTAEG00000002873
EPlTAEG00000002381 Traes_3AL_870ED1951 EPlTAEG00000005193 EPlTAEG00000003078 TRAES3BF024300050CFD_g EPlTAEG00000003042 EPlTAEG00000005065 EPlTAEG00000001036 Traes_7DS_BC1C0F9B3 Traes_2DS_148233785 TRAES3BF044100030CFD_g EPlTAEG00000001477 TRAES3BF100000010CFD_g Traes_5DS_BC52603B0 EPlTAEG00000002851 EPlTAEG00000003667 EPlTAEG00000006533 EPlTAEG00000002137 EPlTAEG00000003544 EPlTAEG00000009422 Traes_3AL_8D3B2C3C2 EPlTAEG00000009657 EPlTAEG00000001196 EPlTAEG00000007302 EPlTAEG00000002565
EPlTAEG00000003786 EPlTAEG00000008708 EPlTAEG00000002032 TRAES3BF101400040CFD_g EPlTAEG00000002632 Traes_2DL_882E956CC EPlTAEG00000007497 Traes_2BL_EF4989FA2 EPlTAEG00000000695 Traes_5BS_C8C312966 Traes_3DL_D033F3219 EPlTAEG00000004903 Traes_6BS_80E76164B EPlTAEG00000002554 EPlTAEG00000009216 Traes_2AS_39170D700 EPlTAEG00000002333 EPlTAEG00000006284 Traes_3AS_F264C9663 EPlTAEG00000008857 EPlTAEG00000007811 EPlTAEG00000005977 EPlTAEG00000006845 EPlTAEG00000001966 EPlTAEG00000008575
EPlTAEG00000000530 EPlTAEG00000007176 EPlTAEG00000007921 EPlTAEG00000008101 Traes_5BL_3619A8360 EPlTAEG00000000590 EPlTAEG00000007062 EPlTAEG00000001453 TRAES3BF168200010CFD_g EPlTAEG00000002994 EPlTAEG00000005719 EPlTAEG00000001765 EPlTAEG00000005311 EPlTAEG00000002079 EPlTAEG00000002282 EPlTAEG00000005876 Traes_1BL_3CF664331 EPlTAEG00000008339 EPlTAEG00000003782 EPlTAEG00000000274 EPlTAEG00000000713 EPlTAEG00000008962 EPlTAEG00000000872 TRAES3BF078700070CFD_g EPlTAEG00000000267
EPlTAEG00000005181 EPlTAEG00000004996 Traes_5AL_6051BAA93 EPlTAEG00000002647 Traes_2BL_94872CC98 EPlTAEG00000009633 EPlTAEG00000006901 EPlTAEG00000007488 Traes_1AL_4D9D319D3 EPlTAEG00000009337 EPlTAEG00000009427 EPlTAEG00000009682 Traes_3DL_F37E76F9D EPlTAEG00000002072 EPlTAEG00000005134 EPlTAEG00000000281 Traes_2DL_2DFD7A000 EPlTAEG00000007436 EPlTAEG00000004536 Traes_2AL_3B49FB6D4 EPlTAEG00000007557 Traes_2DS_BC3B35639 Traes_2DS_B3044E0C8 Traes_2BL_60C46A931 EPlTAEG00000005913
EPlTAEG00000007145 EPlTAEG00000002930 EPlTAEG00000004103 EPlTAEG00000004383 Traes_2BL_765C03F01 EPlTAEG00000005390 Traes_2DS_4FE23A155 Traes_5DL_4B4927090 EPlTAEG00000008967 EPlTAEG00000004592 EPlTAEG00000009510 EPlTAEG00000009484 EPlTAEG00000006062 EPlTAEG00000002482 EPlTAEG00000006933 EPlTAEG00000005016 EPlTAEG00000003244 Traes_7BL_CEA4A206A EPlTAEG00000003790 EPlTAEG00000003994 EPlTAEG00000007361 EPlTAEG00000003745 Traes_5BL_0421DC1F4 Traes_6AL_6CD6A9215 EPlTAEG00000005014
EPlTAEG00000005990 EPlTAEG00000007551 EPlTAEG00000003851 Traes_4AL_ADF93BAC5 Traes_7AL_4BC00ED54 Traes_5BS_F5AFB24CD EPlTAEG00000007902 EPlTAEG00000001551 EPlTAEG00000001296 EPlTAEG00000008602 EPlTAEG00000006366 Traes_6DL_8BF29D46C EPlTAEG00000008838 TRAES3BF270500130CFD_g EPlTAEG00000005897 EPlTAEG00000002533 Traes_6BS_2F2D81FF5 EPlTAEG00000004550 Traes_3AL_A014B9B20 EPlTAEG00000000261 Traes_7AS_3909A1F13 EPlTAEG00000004053 EPlTAEG00000000131 EPlTAEG00000005523 EPlTAEG00000009399
EPlTAEG00000005268 EPlTAEG00000003796 EPlTAEG00000001962 Traes_2AL_7C09D214C EPlTAEG00000005551 EPlTAEG00000009752 EPlTAEG00000007374 EPlTAEG00000005514 Traes_3AS_0821777A5 EPlTAEG00000007036 Traes_6AS_906E9E37B Traes_2BS_977BBDF0E EPlTAEG00000006592 EPlTAEG00000005111 EPlTAEG00000001654 EPlTAEG00000006885 EPlTAEG00000006688 Traes_1AS_4A7CB1282 Traes_3DL_889383227 EPlTAEG00000001518 EPlTAEG00000005281 EPlTAEG00000004676 EPlTAEG00000003473 EPlTAEG00000005901 EPlTAEG00000009027
EPlTAEG00000001943 Traes_4BL_191B7A7F7 EPlTAEG00000000481 EPlTAEG00000008281 EPlTAEG00000002665 EPlTAEG00000008675 EPlTAEG00000007752 EPlTAEG00000005051 EPlTAEG00000006127 EPlTAEG00000003269 EPlTAEG00000005644 Traes_5DL_D9C58C735 EPlTAEG00000006517 EPlTAEG00000007876 EPlTAEG00000003783 EPlTAEG00000007709 EPlTAEG00000000047 EPlTAEG00000004799 EPlTAEG00000001886 Traes_7BS_8B223DC9D EPlTAEG00000002950 EPlTAEG00000002153 EPlTAEG00000008147 Traes_3DS_BB402655B Traes_2AL_DF702666E
EPlTAEG00000009172 EPlTAEG00000006516 EPlTAEG00000006186 EPlTAEG00000002378 EPlTAEG00000001046 EPlTAEG00000005112 EPlTAEG00000006265 EPlTAEG00000002437 EPlTAEG00000001045 EPlTAEG00000008480 EPlTAEG00000000829 EPlTAEG00000001214 EPlTAEG00000006764 EPlTAEG00000004975 EPlTAEG00000001174 Traes_7DL_096C32444 EPlTAEG00000003793 Traes_7DL_7CFFA7CBA TRAES3BF090400010CFD_TG EPlTAEG00000005360 EPlTAEG00000007139 EPlTAEG00000003720 EPlTAEG00000005908 EPlTAEG00000009045 Traes_5BL_EC508841D
EPlTAEG00000008060 Traes_6AL_D7B55F3E6 EPlTAEG00000002374 EPlTAEG00000001221 EPlTAEG00000005466 EPlTAEG00000002698 EPlTAEG00000000609 EPlTAEG00000004776 Traes_1BL_F439F0D99 Traes_4AS_5A54B2F30 EPlTAEG00000009616 Traes_2DL_B483522CE Traes_4BS_418FCBBD3 EPlTAEG00000000840 EPlTAEG00000001067 EPlTAEG00000007262 Traes_1BL_78443376F EPlTAEG00000003314 EPlTAEG00000000255 EPlTAEG00000007611 EPlTAEG00000009720 Traes_3AS_5E1A799D2 EPlTAEG00000007232 Traes_4DS_C4E709D4B Traes_5AS_3756D7645
EPlTAEG00000007035 EPlTAEG00000005788 Traes_4DL_C5DE1CCFB Traes_2BL_AD318CB8E EPlTAEG00000003166 EPlTAEG00000004165 EPlTAEG00000008807 Traes_4DL_FB5D1C901 Traes_2BL_4F7336ACE Traes_2AL_4253F87E2 Traes_6BL_FDC8BDE8A Traes_7BS_4E92D6888 Traes_7BL_15A2C070A EPlTAEG00000006840 EPlTAEG00000006108 EPlTAEG00000000685 Traes_6AL_0ECED9E24 Traes_2DS_9A08AAEE4 EPlTAEG00000003954 Traes_4AL_BC4AC68C1 EPlTAEG00000004445 EPlTAEG00000002614 EPlTAEG00000008901 EPlTAEG00000005530 Traes_1AS_DB8DD0EC7
EPlTAEG00000000341 EPlTAEG00000000737 EPlTAEG00000005957 EPlTAEG00000003284 Traes_6BS_3A477A535 EPlTAEG00000007189 Traes_6BL_51C98AF50 EPlTAEG00000006080 EPlTAEG00000001647 EPlTAEG00000007762 EPlTAEG00000000610 EPlTAEG00000004036 EPlTAEG00000001591 EPlTAEG00000001245 EPlTAEG00000009099 EPlTAEG00000008843 Traes_4BL_40AABE6C2 EPlTAEG00000005870 EPlTAEG00000006529 Traes_4AS_094442636 EPlTAEG00000009438 EPlTAEG00000009145 Traes_2AS_82C2CEDBE Traes_5AL_9B37C7CDB EPlTAEG00000004012
EPlTAEG00000007217 EPlTAEG00000006832 EPlTAEG00000009342 EPlTAEG00000007326 EPlTAEG00000001501 EPlTAEG00000007642 Traes_2AS_16E67E15B EPlTAEG00000002354 EPlTAEG00000001441 EPlTAEG00000003446 EPlTAEG00000009584 Traes_1AL_5DA69A7AC EPlTAEG00000007552 EPlTAEG00000001222 Traes_5AL_0C4598F51 EPlTAEG00000001204 EPlTAEG00000009271 EPlTAEG00000007411 EPlTAEG00000006676 EPlTAEG00000009294 Traes_1BS_013D640BC EPlTAEG00000008495 EPlTAEG00000003335 EPlTAEG00000004510 EPlTAEG00000009739
EPlTAEG00000009160 EPlTAEG00000000263 EPlTAEG00000005231 EPlTAEG00000005133 EPlTAEG00000006900 EPlTAEG00000001243 EPlTAEG00000009426 EPlTAEG00000004624 Traes_5DL_204DABCBD EPlTAEG00000005994 Traes_6BS_1E297BB49 EPlTAEG00000001084 EPlTAEG00000005780 EPlTAEG00000002760 EPlTAEG00000003527 EPlTAEG00000007163 EPlTAEG00000005339 EPlTAEG00000001853 EPlTAEG00000004709 EPlTAEG00000003333 EPlTAEG00000003845 EPlTAEG00000004743 Traes_7AL_234802A80 EPlTAEG00000009499 EPlTAEG00000005814
EPlTAEG00000001737 EPlTAEG00000007016 EPlTAEG00000001111 EPlTAEG00000003763 Traes_1BS_E12ED9754 EPlTAEG00000001184 EPlTAEG00000009137 Traes_1AL_069EB61B9 EPlTAEG00000001924 EPlTAEG00000006766 Traes_2BL_01FC4C993 EPlTAEG00000006178 EPlTAEG00000008483 EPlTAEG00000009262 EPlTAEG00000004580 EPlTAEG00000004957 EPlTAEG00000000994 Traes_2AL_ABC8C53D9 Traes_3AL_C9E8581FC EPlTAEG00000007589 EPlTAEG00000009487 EPlTAEG00000001840 EPlTAEG00000008971 EPlTAEG00000000199 EPlTAEG00000003246
EPlTAEG00000008216 Traes_4AL_7742FFD9E EPlTAEG00000007180 EPlTAEG00000000324 EPlTAEG00000006290 Traes_6BL_148233785 EPlTAEG00000003045 EPlTAEG00000003136 Traes_5AS_0A6E93C07 EPlTAEG00000007395 EPlTAEG00000008487 EPlTAEG00000008766 EPlTAEG00000001614 Traes_5BS_ABD5618471 EPlTAEG00000001781 EPlTAEG00000001529 EPlTAEG00000001743 EPlTAEG00000002111 Traes_4AL_B9AC4BB961 Traes_6DL_247700A2D TRAES3BF013000100CFD_g EPlTAEG00000001837 EPlTAEG00000003028 Traes_4AL_B06CE341F EPlTAEG00000003482
EPlTAEG00000009400 EPlTAEG00000006641 EPlTAEG00000003098 Traes_5AL_2510061F1 EPlTAEG00000008119 Traes_1BS_BC261B717 EPlTAEG00000005177 EPlTAEG00000006209 EPlTAEG00000006662 EPlTAEG00000005782 EPlTAEG00000004385 EPlTAEG00000005378 EPlTAEG00000002935 EPlTAEG00000009274 EPlTAEG00000008085 EPlTAEG00000002675 EPlTAEG00000005868 EPlTAEG00000008127 EPlTAEG00000006361 EPlTAEG00000001556 Traes_6DL_9CFB8853B EPlTAEG00000006975 EPlTAEG00000007371 EPlTAEG00000007797 EPlTAEG00000009595
EPlTAEG00000002062 EPlTAEG00000009707 EPlTAEG00000003515 EPlTAEG00000000862 EPlTAEG00000009154 EPlTAEG00000005587 EPlTAEG00000004176 EPlTAEG00000008715 EPlTAEG00000009132 Traes_4BL_217ED47D4 Traes_1BS_EF9B74CB5 EPlTAEG00000007803 Traes_4AL_078D4FC3C EPlTAEG00000008038 Traes_2BL_CBE46C486 EPlTAEG00000004477 EPlTAEG00000006870 Traes_1AS_1DDA1FCAB EPlTAEG00000007210 EPlTAEG00000003837 EPlTAEG00000008557 EPlTAEG00000006278 EPlTAEG00000006869 EPlTAEG00000005591 EPlTAEG00000002160
EPlTAEG00000009550 EPlTAEG00000008887 Traes_7DL_E27BA8BE3 EPlTAEG00000001538 EPlTAEG00000003091 EPlTAEG00000007712 EPlTAEG00000000107 EPlTAEG00000008319 EPlTAEG00000001763 Traes_1AS_3EE90BAF7 EPlTAEG00000000165 EPlTAEG00000006215 EPlTAEG00000004253 EPlTAEG00000004546 EPlTAEG00000006849 Traes_1AL_859346448 EPlTAEG00000000519 EPlTAEG00000006620 EPlTAEG00000000362 EPlTAEG00000001241 EPlTAEG00000002389 EPlTAEG00000000287 EPlTAEG00000001564 Traes_7DS_88B703F52 Traes_3DS_1BE3A0726
EPlTAEG00000009243 EPlTAEG00000006447 EPlTAEG00000008556 EPlTAEG00000004265 EPlTAEG00000003343 EPlTAEG00000003418 EPlTAEG00000004263 EPlTAEG00000004790 EPlTAEG00000006600 EPlTAEG00000000667 EPlTAEG00000000764 EPlTAEG00000005743 EPlTAEG00000009254 EPlTAEG00000001058 EPlTAEG00000007291 TRAES3BF104000020CFD_g EPlTAEG00000007055 Traes_2BS_F1D9C913E EPlTAEG00000007473 Traes_2BS_8AD20BCE3 EPlTAEG00000007528 EPlTAEG00000000236 Traes_3DS_B25CBECBA Traes_2DL_C57674309 EPlTAEG00000005159
Traes_2AL_C642E8036 EPlTAEG00000006263 EPlTAEG00000008975 EPlTAEG00000002083 EPlTAEG00000007938 EPlTAEG00000008114 EPlTAEG00000004313 EPlTAEG00000006804 EPlTAEG00000009715 EPlTAEG00000004895 EPlTAEG00000008744 Traes_4BL_148233785 EPlTAEG00000004240 Traes_1BS_B1B8D51BE EPlTAEG00000003004 EPlTAEG00000005715 EPlTAEG00000001703 EPlTAEG00000008617 EPlTAEG00000006559 EPlTAEG00000001800 EPlTAEG00000000793 EPlTAEG00000003405 EPlTAEG00000007982 EPlTAEG00000001365 EPlTAEG00000004643
Traes_6BS_77CF501B1 Traes_1AL_4371A203C EPlTAEG00000001075 EPlTAEG00000006287 EPlTAEG00000001347 Traes_6BS_E2D8F14C3 EPlTAEG00000008070 EPlTAEG00000001317 EPlTAEG00000006656 EPlTAEG00000006532 TRAES3BF105300030CFD_g EPlTAEG00000001442 EPlTAEG00000002701 Traes_6DL_A95013422 EPlTAEG00000007097 EPlTAEG00000005652 EPlTAEG00000001384 EPlTAEG00000007531 EPlTAEG00000008073 EPlTAEG00000001133 EPlTAEG00000009579 EPlTAEG00000008287 Traes_2AL_4BD26CDF2 EPlTAEG00000001611 EPlTAEG00000002254
EPlTAEG00000008401 EPlTAEG00000003291 EPlTAEG00000002611 EPlTAEG00000003141 EPlTAEG00000000509 EPlTAEG00000004979 EPlTAEG00000006137 EPlTAEG00000002326 Traes_7BL_BC6006872 EPlTAEG00000009716 EPlTAEG00000000722 EPlTAEG00000008343 EPlTAEG00000001839 EPlTAEG00000008607 EPlTAEG00000009171 EPlTAEG00000003007 EPlTAEG00000003624 EPlTAEG00000002299 EPlTAEG00000006580 EPlTAEG00000001149 EPlTAEG00000003149 EPlTAEG00000003716 EPlTAEG00000001580 Traes_6BS_D9DCD1CFA EPlTAEG00000000371
Traes_5AL_F9D5973F6 EPlTAEG00000006322 Traes_2DS_17FCB8B55 EPlTAEG00000008394 EPlTAEG00000005964 Traes_6AL_3E199E334 EPlTAEG00000002470 EPlTAEG00000006170 EPlTAEG00000000844 EPlTAEG00000000062 Traes_1AL_FB8604997 EPlTAEG00000003860 EPlTAEG00000000797 TRAES3BF061700020CFD_g EPlTAEG00000005370 EPlTAEG00000008947 EPlTAEG00000006921 Traes_7AS_63A586587 EPlTAEG00000004415 EPlTAEG00000001570 EPlTAEG00000007794 EPlTAEG00000008779 EPlTAEG00000004576 EPlTAEG00000002186 Traes_2BL_2C5D32335
EPlTAEG00000008648 EPlTAEG00000008892 EPlTAEG00000002141 EPlTAEG00000009736 EPlTAEG00000008362 EPlTAEG00000006836 TRAES3BF106100040CFD_g EPlTAEG00000007913 Traes_4AL_59C2F5FC5 EPlTAEG00000002018 EPlTAEG00000009513 Traes_1BS_B2787E051 EPlTAEG00000002903 EPlTAEG00000002092 EPlTAEG00000003032 EPlTAEG00000004136 EPlTAEG00000004765 EPlTAEG00000000322 EPlTAEG00000000631 Traes_1BL_7CA45B1AD Traes_2AS_F03516AF01 EPlTAEG00000007790 EPlTAEG00000003556 EPlTAEG00000008061 EPlTAEG00000007265
EPlTAEG00000003589 EPlTAEG00000005772 EPlTAEG00000005345 Traes_5BS_D61BE9CCB EPlTAEG00000008183 EPlTAEG00000008805 EPlTAEG00000007863 EPlTAEG00000000218 EPlTAEG00000001324 EPlTAEG00000005669 Traes_5BL_83C341147 EPlTAEG00000008578 EPlTAEG00000007590 EPlTAEG00000000817 EPlTAEG00000005501 EPlTAEG00000008413 EPlTAEG00000008982 Traes_7DS_3982DD668 EPlTAEG00000005525 EPlTAEG00000006124 EPlTAEG00000009658 EPlTAEG00000002650 Traes_2BL_8899E3D8C Traes_2BL_B15F55EBC Traes_2BL_DADAA7CC0
Traes_5AL_8E3D68110 EPlTAEG00000005093 EPlTAEG00000000156 Traes_2AL_C7956808E EPlTAEG00000008371 Traes_7AL_C7B1C9E60 Traes_1BL_580F7E060 EPlTAEG00000006875 EPlTAEG00000007943 EPlTAEG00000005373 EPlTAEG00000003270 EPlTAEG00000002010 EPlTAEG00000003599 EPlTAEG00000004618 EPlTAEG00000008677 EPlTAEG00000009169 EPlTAEG00000000785 Traes_4BL_6078E6A6A EPlTAEG00000000729 EPlTAEG00000000036 EPlTAEG00000001668 EPlTAEG00000005018 EPlTAEG00000000904 Traes_1BL_1D76EAF00 EPlTAEG00000008634
EPlTAEG00000003613 EPlTAEG00000000976 EPlTAEG00000000743 Traes_4AS_85F059C27 EPlTAEG00000000548 EPlTAEG00000001409 EPlTAEG00000006830 EPlTAEG00000003250 EPlTAEG00000008205 EPlTAEG00000000331 Traes_4BL_1C4500370 Traes_7BS_412AFCD8B Traes_1AL_1EBD4E9F5 EPlTAEG00000002425 TRAES3BF090800020CFD_g Traes_5BL_0EB61B406 EPlTAEG00000005563 Traes_2DL_B574C3BD1 EPlTAEG00000004386 Traes_6DS_D2658E3DE Traes_7AS_39170D700 EPlTAEG00000000702 EPlTAEG00000006814 EPlTAEG00000003740 EPlTAEG00000003513
EPlTAEG00000006824 EPlTAEG00000003934 EPlTAEG00000002230 EPlTAEG00000008157 Traes_5BL_02584B832 EPlTAEG00000009457 EPlTAEG00000000144 EPlTAEG00000003992 EPlTAEG00000007922 EPlTAEG00000008688 EPlTAEG00000003680 EPlTAEG00000004623 EPlTAEG00000003607 Traes_5BL_10D2FEBA1 EPlTAEG00000003089 Traes_6DL_40EA00540 EPlTAEG00000001030 Traes_7DL_BE5128282 EPlTAEG00000009428 EPlTAEG00000000799 EPlTAEG00000005488 Traes_2AL_4D75CEE491 EPlTAEG00000000148 EPlTAEG00000001689 EPlTAEG00000006121
EPlTAEG00000006013 EPlTAEG00000009742 Traes_5BL_606DFF706 Traes_7AS_7BFA78451 Traes_6DS_762984823 EPlTAEG00000007754 EPlTAEG00000003781 EPlTAEG00000006601 Traes_4DS_9B0C060DF EPlTAEG00000009142 EPlTAEG00000006216 EPlTAEG00000002988 EPlTAEG00000002270 EPlTAEG00000007949 EPlTAEG00000004503 EPlTAEG00000005121 EPlTAEG00000001079 EPlTAEG00000008077 Traes_2BL_00FB84B16 Traes_3AL_8ABE22931 EPlTAEG00000007996 EPlTAEG00000006399 EPlTAEG00000003114 EPlTAEG00000001560 EPlTAEG00000008761
EPlTAEG00000007130 EPlTAEG00000001497 EPlTAEG00000002797 EPlTAEG00000007530 EPlTAEG00000006395 EPlTAEG00000000373 EPlTAEG00000006113 Traes_4BS_CCF46C1E8 EPlTAEG00000007851 Traes_4AL_8B52D54FD EPlTAEG00000002953 EPlTAEG00000006943 EPlTAEG00000002715 EPlTAEG00000006378 Traes_1AS_1F9F14708 EPlTAEG00000006729 EPlTAEG00000005261 EPlTAEG00000005714 EPlTAEG00000000514 Traes_6BL_63A85AF9F EPlTAEG00000001617 EPlTAEG00000007976 EPlTAEG00000004250 EPlTAEG00000004112 Traes_4BS_994BC287F
Traes_7BS_620C9EB66 Traes_4AL_773D73C7B Traes_5BL_18A639AE9 EPlTAEG00000004495 EPlTAEG00000002853 EPlTAEG00000007128 Traes_4BS_3C51F0E6A EPlTAEG00000005861 EPlTAEG00000006493 EPlTAEG00000007610 Traes_1AL_130BFA4F7 EPlTAEG00000005583 EPlTAEG00000004474 TRAES3BF078500160CFD_g EPlTAEG00000004293 EPlTAEG00000007466 EPlTAEG00000006104 EPlTAEG00000008129 Traes_2AS_058C453371 Traes_2BL_D91AE6882 EPlTAEG00000006138 Traes_4BL_B8A2C194A EPlTAEG00000000399 EPlTAEG00000004860 EPlTAEG00000003872
EPlTAEG00000008293 EPlTAEG00000002317 EPlTAEG00000009114 EPlTAEG00000004167 EPlTAEG00000001773 EPlTAEG00000004219 EPlTAEG00000007566 EPlTAEG00000005399 EPlTAEG00000004918 EPlTAEG00000006800 Traes_7BL_418261D09 Traes_1BL_FB9F64F641 Traes_2DL_0B54293DE Traes_3DL_D292A338C EPlTAEG00000000434 EPlTAEG00000002235 TRAES3BF078000050CFD_g Traes_4BS_7413784F7 EPlTAEG00000008542 EPlTAEG00000003986 EPlTAEG00000008456 EPlTAEG00000002944 EPlTAEG00000001854 EPlTAEG00000007841 Traes_5AL_924B6330E
EPlTAEG00000001362 Traes_4BL_17BBA06EE EPlTAEG00000001989 EPlTAEG00000001805 EPlTAEG00000002684 EPlTAEG00000004681 Traes_1BS_FB3E0601A Traes_3AL_EC7F5E694 EPlTAEG00000005578 EPlTAEG00000004463 EPlTAEG00000003635 EPlTAEG00000003894 EPlTAEG00000001563 EPlTAEG00000009202 EPlTAEG00000005677 EPlTAEG00000002590 Traes_2AL_DCFC91BBA1 EPlTAEG00000002736 EPlTAEG00000005468 EPlTAEG00000008631 EPlTAEG00000004642 TRAES3BF067800300CFD_g EPlTAEG00000008818 EPlTAEG00000002231 EPlTAEG00000004296
EPlTAEG00000007072 EPlTAEG00000003951 EPlTAEG00000008467 EPlTAEG00000004315 EPlTAEG00000004782 EPlTAEG00000000054 EPlTAEG00000003159 EPlTAEG00000001420 EPlTAEG00000003947 EPlTAEG00000004815 Traes_1DS_148233785 EPlTAEG00000009315 EPlTAEG00000004995 Traes_6AS_331384F611 EPlTAEG00000005050 EPlTAEG00000003406 EPlTAEG00000002942 EPlTAEG00000008597 EPlTAEG00000006212 EPlTAEG00000002446 Traes_7AS_F2DF86C49 EPlTAEG00000005850 EPlTAEG00000006707 EPlTAEG00000003675 EPlTAEG00000004001
Traes_6AL_065306054 EPlTAEG00000006233 EPlTAEG00000002337 EPlTAEG00000004275 EPlTAEG00000001393 Traes_5BL_7142C0FF7 EPlTAEG00000008741 TRAES3BF106700050CFD_g EPlTAEG00000005919 EPlTAEG00000005702 Traes_7AL_748A1D705 EPlTAEG00000004635 EPlTAEG00000002887 EPlTAEG00000001233 EPlTAEG00000000185 EPlTAEG00000005936 EPlTAEG00000009365 EPlTAEG00000005042 Traes_6AS_14B63AF0F EPlTAEG00000007757 EPlTAEG00000003991 Traes_2BS_FD90960B5 EPlTAEG00000007343 EPlTAEG00000000900 Traes_1BL_73765C187
EPlTAEG00000009449 EPlTAEG00000000523 EPlTAEG00000000878 Traes_2AL_454BAD62F EPlTAEG00000003390 EPlTAEG00000009006 EPlTAEG00000000485 EPlTAEG00000006199 EPlTAEG00000006915 Traes_3AS_E73EF813B TRAES3BF052700100CFD_g EPlTAEG00000007594 EPlTAEG00000001287 EPlTAEG00000004428 EPlTAEG00000007767 EPlTAEG00000004067 EPlTAEG00000002530 EPlTAEG00000006743 EPlTAEG00000001576 EPlTAEG00000005406 EPlTAEG00000004811 Traes_4AL_A7A4BD13B EPlTAEG00000003985 EPlTAEG00000002071 EPlTAEG00000004260
EPlTAEG00000007014 EPlTAEG00000006168 EPlTAEG00000005792 EPlTAEG00000002940 EPlTAEG00000008312 EPlTAEG00000003649 EPlTAEG00000000524 EPlTAEG00000008686 EPlTAEG00000004602 Traes_2AL_B0BFE9579 EPlTAEG00000006699 EPlTAEG00000004307 EPlTAEG00000007161 Traes_5BL_C71F6720C EPlTAEG00000002347 EPlTAEG00000001176 Traes_7AL_003D25202 EPlTAEG00000006367 EPlTAEG00000008635 EPlTAEG00000005001 EPlTAEG00000003465 EPlTAEG00000006069 EPlTAEG00000002910 EPlTAEG00000005233 EPlTAEG00000008840
